EMBL GEMs Anditalea andensis LY1: TCA cycle
Organism: Anditalea andensis LY1
3 reactions and 6 genes.
The model file names no subsystems; reactions are grouped by the subsystem or pathway that their identifiers have in BiGG, VMH, KEGG or MetaCyc, so a group may be only a fragment of its pathway.

reaction | equation | compartment | EC | gene rule | PMID
Pyruvate carboxylase | ATP + Bicarbonate + Pyruvate => ADP + H+ + Oxaloacetate + Phosphate | cytosol | 6.4.1.1 | WP_035071559.1 or WP_035077101.1 | -
Pyruvate dehydrogenase (dihydrolipoamide dehydrogenase) reversible | NAD+ + Dihydrolipoamide => H+ + NADH + Lipoamide | cytosol | 1.8.1.4 | WP_035072259.1 or WP_035075390.1 or WP_035076055.1 | -
Oxoglutarate dehydrogenase (lipoamide) | 2-Oxoglutarate + H+ + Lipoamide <=> CO2 + S Succinyldihydrolipoamide | cytosol | 1.2.4.2 | WP_035076058.1 | -

Genes: WP_035076058.1, WP_035071559.1, WP_035077101.1, WP_035072259.1, WP_035075390.1, WP_035076055.1